Organism: Mytilus galloprovincialis. Proteins placed by automatic annotation (unreviewed entries).

Sub-pathway: acetoacetate and fumarate from L-phenylalanine
Step 1 of 6: phenylalanine 4-monooxygenase (EC 1.14.16.1). Genes: MGAL_10B064416 (A0A8B6DLP2)
  (6R)-L-erythro-5,6,7,8-tetrahydrobiopterin + L-phenylalanine + O2 = (4aS,6R)-4a-hydroxy-L-erythro-5,6,7,8-tetrahydrobiopterin + L-tyrosine [RHEA:20273]
Step 2 of 6: tyrosine transaminase (EC 2.6.1.5); aromatic-amino-acid transaminase (EC 2.6.1.57). Genes: MGAL_10B016110 (A0A8B6EBB4)
  L-tyrosine + 2-oxoglutarate = 3-(4-hydroxyphenyl)pyruvate + L-glutamate [RHEA:15093]
Step 5 of 6: maleylacetoacetate isomerase (EC 5.2.1.2). Genes: MGAL_10B066897 (A0A8B6BW62), MGAL_10B072172 (A0A8B6BX72)
  4-maleylacetoacetate = 4-fumarylacetoacetate [RHEA:14817]
Step 6 of 6: fumarylacetoacetase (EC 3.7.1.2). Genes: MGAL_10B012253 (A0A8B6HBA9)
  4-fumarylacetoacetate + H2O = acetoacetate + fumarate + H(+) [RHEA:10244]

Not placed at a step:
Other members. Genes: MGAL_10B075523 (A0A8B6BYS1), MGAL_10B068675 (A0A8B6FBU3)

Pathway: L-phenylalanine degradation (amino-acid degradation) in Mytilus galloprovincialis.
